Organism: Oryza glaberrima
Source: PlantRegMap (part 1 of 4)

Genes with the motif in their promoter (5587):
EPlOGLG00000000023, EPlOGLG00000000116, EPlOGLG00000000154, EPlOGLG00000000162, EPlOGLG00000000225, EPlOGLG00000000767, EPlOGLG00000000827, EPlOGLG00000000847, EPlOGLG00000000866, EPlOGLG00000000904, EPlOGLG00000000910, EPlOGLG00000000945, EPlOGLG00000000962, EPlOGLG00000000978, EPlOGLG00000000994, EPlOGLG00000001041, EPlOGLG00000001086, EPlOGLG00000001091, EPlOGLG00000001093, EPlOGLG00000001161, EPlOGLG00000001168, EPlOGLG00000001206, EPlOGLG00000001212, EPlOGLG00000001252, EPlOGLG00000001255,
EPlOGLG00000001274, EPlOGLG00000001289, EPlOGLG00000001297, EPlOGLG00000001344, EPlOGLG00000001345, EPlOGLG00000001382, EPlOGLG00000001383, EPlOGLG00000001412, EPlOGLG00000001421, EPlOGLG00000001474, EPlOGLG00000001489, EPlOGLG00000001507, EPlOGLG00000001524, EPlOGLG00000001526, EPlOGLG00000001558, EPlOGLG00000001591, EPlOGLG00000001615, EPlOGLG00000001616, EPlOGLG00000001662, EPlOGLG00000001690, EPlOGLG00000001694, EPlOGLG00000001699, EPlOGLG00000001752, EPlOGLG00000001785, EPlOGLG00000001791,
EPlOGLG00000001792, EPlOGLG00000001808, EPlOGLG00000001825, EPlOGLG00000001826, EPlOGLG00000001840, EPlOGLG00000001856, EPlOGLG00000001858, EPlOGLG00000001907, EPlOGLG00000001910, EPlOGLG00000001934, EPlOGLG00000001938, EPlOGLG00000001953, EPlOGLG00000001961, EPlOGLG00000001969, EPlOGLG00000001972, EPlOGLG00000001988, EPlOGLG00000002017, EPlOGLG00000002019, EPlOGLG00000002035, EPlOGLG00000002036, EPlOGLG00000002042, EPlOGLG00000002072, EPlOGLG00000002101, EPlOGLG00000002103, EPlOGLG00000002109,
EPlOGLG00000002153, EPlOGLG00000002182, EPlOGLG00000002183, EPlOGLG00000002195, EPlOGLG00000002199, EPlOGLG00000002218, EPlOGLG00000002219, EPlOGLG00000002225, EPlOGLG00000002236, EPlOGLG00000002244, EPlOGLG00000002257, EPlOGLG00000002299, EPlOGLG00000002306, EPlOGLG00000002317, EPlOGLG00000002322, EPlOGLG00000002323, EPlOGLG00000002330, EPlOGLG00000002331, EPlOGLG00000002395, EPlOGLG00000002433, EPlOGLG00000002450, EPlOGLG00000002478, EPlOGLG00000002483, EPlOGLG00000002491, EPlOGLG00000002499,
EPlOGLG00000002519, EPlOGLG00000002525, EPlOGLG00000002526, EPlOGLG00000002528, EPlOGLG00000002553, EPlOGLG00000002570, EPlOGLG00000002577, EPlOGLG00000002607, EPlOGLG00000002635, EPlOGLG00000002658, EPlOGLG00000002692, EPlOGLG00000002755, EPlOGLG00000002810, EPlOGLG00000002881, EPlOGLG00000002882, EPlOGLG00000002900, EPlOGLG00000002922, EPlOGLG00000002957, EPlOGLG00000002971, EPlOGLG00000003001, EPlOGLG00000003015, EPlOGLG00000003029, EPlOGLG00000003030, EPlOGLG00000003046, EPlOGLG00000003051,
EPlOGLG00000003057, EPlOGLG00000003096, EPlOGLG00000003097, EPlOGLG00000003098, EPlOGLG00000003105, EPlOGLG00000003116, EPlOGLG00000003117, EPlOGLG00000003146, EPlOGLG00000003164, EPlOGLG00000003170, EPlOGLG00000003173, EPlOGLG00000003176, EPlOGLG00000003344, EPlOGLG00000003460, EPlOGLG00000003511, EPlOGLG00000003605, EPlOGLG00000003674, EPlOGLG00000003676, EPlOGLG00000003681, EPlOGLG00000003784, EPlOGLG00000003802, EPlOGLG00000003895, EPlOGLG00000003913, EPlOGLG00000003914, EPlOGLG00000004000,
EPlOGLG00000004008, EPlOGLG00000004009, EPlOGLG00000004061, EPlOGLG00000004152, EPlOGLG00000004161, EPlOGLG00000004180, EPlOGLG00000004184, EPlOGLG00000004204, EPlOGLG00000004262, EPlOGLG00000004305, EPlOGLG00000004310, EPlOGLG00000004345, EPlOGLG00000004354, EPlOGLG00000004420, EPlOGLG00000004427, EPlOGLG00000004459, EPlOGLG00000004466, EPlOGLG00000004468, EPlOGLG00000004610, EPlOGLG00000004611, EPlOGLG00000004675, EPlOGLG00000004680, EPlOGLG00000004711, EPlOGLG00000004731, EPlOGLG00000004763,
EPlOGLG00000004768, EPlOGLG00000004776, EPlOGLG00000004823, EPlOGLG00000004835, EPlOGLG00000004846, EPlOGLG00000004853, EPlOGLG00000004856, EPlOGLG00000004866, EPlOGLG00000004876, EPlOGLG00000004878, EPlOGLG00000004893, EPlOGLG00000004896, EPlOGLG00000004922, EPlOGLG00000004942, EPlOGLG00000004973, EPlOGLG00000004992, EPlOGLG00000005035, EPlOGLG00000005057, EPlOGLG00000005087, EPlOGLG00000005090, EPlOGLG00000005116, EPlOGLG00000005134, EPlOGLG00000005143, EPlOGLG00000005159, EPlOGLG00000005178,
EPlOGLG00000005190, EPlOGLG00000005224, EPlOGLG00000005278, EPlOGLG00000005279, EPlOGLG00000005318, EPlOGLG00000005340, EPlOGLG00000005345, EPlOGLG00000005353, EPlOGLG00000005400, EPlOGLG00000005417, EPlOGLG00000005434, EPlOGLG00000005442, EPlOGLG00000005476, EPlOGLG00000005491, EPlOGLG00000005519, EPlOGLG00000005550, EPlOGLG00000005566, EPlOGLG00000005583, EPlOGLG00000005597, EPlOGLG00000005608, EPlOGLG00000005614, EPlOGLG00000005630, EPlOGLG00000005685, EPlOGLG00000005722, EPlOGLG00000005735,
EPlOGLG00000005770, EPlOGLG00000005786, EPlOGLG00000005819, EPlOGLG00000005830, EPlOGLG00000005831, EPlOGLG00000005842, EPlOGLG00000005878, EPlOGLG00000005890, EPlOGLG00000005930, EPlOGLG00000005938, EPlOGLG00000005940, EPlOGLG00000005979, EPlOGLG00000006053, EPlOGLG00000006069, EPlOGLG00000006071, EPlOGLG00000006081, EPlOGLG00000006082, EPlOGLG00000006109, EPlOGLG00000006153, EPlOGLG00000006187, EPlOGLG00000006194, EPlOGLG00000006204, EPlOGLG00000006263, EPlOGLG00000006272, EPlOGLG00000006323,
EPlOGLG00000006361, EPlOGLG00000006378, EPlOGLG00000006400, EPlOGLG00000006429, EPlOGLG00000006436, EPlOGLG00000006456, EPlOGLG00000006467, EPlOGLG00000006485, EPlOGLG00000006486, EPlOGLG00000006497, EPlOGLG00000006526, EPlOGLG00000006582, EPlOGLG00000006592, EPlOGLG00000006597, EPlOGLG00000006608, EPlOGLG00000006616, EPlOGLG00000006654, EPlOGLG00000006697, EPlOGLG00000006706, EPlOGLG00000006715, EPlOGLG00000006727, EPlOGLG00000006730, EPlOGLG00000006796, EPlOGLG00000006806, EPlOGLG00000006818,
EPlOGLG00000006863, EPlOGLG00000006866, EPlOGLG00000006882, EPlOGLG00000006951, EPlOGLG00000006969, EPlOGLG00000007029, EPlOGLG00000007040, EPlOGLG00000007093, EPlOGLG00000007167, EPlOGLG00000007172, EPlOGLG00000007186, EPlOGLG00000007228, EPlOGLG00000007279, EPlOGLG00000007285, EPlOGLG00000007308, EPlOGLG00000007316, EPlOGLG00000007339, EPlOGLG00000007397, EPlOGLG00000007419, EPlOGLG00000007441, EPlOGLG00000007444, EPlOGLG00000007469, EPlOGLG00000007480, EPlOGLG00000007506, EPlOGLG00000007517,
EPlOGLG00000007524, EPlOGLG00000007532, EPlOGLG00000007539, EPlOGLG00000007563, EPlOGLG00000007599, EPlOGLG00000007614, EPlOGLG00000007616, EPlOGLG00000007627, EPlOGLG00000007651, EPlOGLG00000007692, EPlOGLG00000007698, EPlOGLG00000007732, EPlOGLG00000007773, EPlOGLG00000007823, EPlOGLG00000007846, EPlOGLG00000007902, EPlOGLG00000007911, EPlOGLG00000007927, EPlOGLG00000007945, EPlOGLG00000007973, EPlOGLG00000007983, EPlOGLG00000007993, EPlOGLG00000008050, EPlOGLG00000008052, EPlOGLG00000008063,
EPlOGLG00000008116, EPlOGLG00000008139, EPlOGLG00000008140, EPlOGLG00000008162, EPlOGLG00000008164, EPlOGLG00000008193, EPlOGLG00000008229, EPlOGLG00000008232, EPlOGLG00000008327, EPlOGLG00000008380, EPlOGLG00000008384, EPlOGLG00000008388, EPlOGLG00000008406, EPlOGLG00000008444, EPlOGLG00000008469, EPlOGLG00000008484, EPlOGLG00000008503, EPlOGLG00000008514, EPlOGLG00000008555, EPlOGLG00000008597, EPlOGLG00000008627, EPlOGLG00000008719, EPlOGLG00000008822, EPlOGLG00000008873, EPlOGLG00000008926,
EPlOGLG00000008940, EPlOGLG00000008945, EPlOGLG00000008946, EPlOGLG00000008960, EPlOGLG00000009004, EPlOGLG00000009037, EPlOGLG00000009060, EPlOGLG00000009068, EPlOGLG00000009070, EPlOGLG00000009080, EPlOGLG00000009092, EPlOGLG00000009100, EPlOGLG00000009128, EPlOGLG00000009221, EPlOGLG00000009243, EPlOGLG00000009288, EPlOGLG00000009299, EPlOGLG00000009323, EPlOGLG00000009328, EPlOGLG00000009330, EPlOGLG00000009344, EPlOGLG00000009389, EPlOGLG00000009392, EPlOGLG00000009493, EPlOGLG00000009582,
EPlOGLG00000009612, EPlOGLG00000009633, EPlOGLG00000009657, EPlOGLG00000009671, EPlOGLG00000009697, EPlOGLG00000009699, EPlOGLG00000009737, EPlOGLG00000009757, EPlOGLG00000009764, EPlOGLG00000009805, EPlOGLG00000009863, EPlOGLG00000009932, EPlOGLG00000009935, EPlOGLG00000009942, EPlOGLG00000009962, EPlOGLG00000010038, EPlOGLG00000010064, EPlOGLG00000010077, EPlOGLG00000010113, EPlOGLG00000010150, EPlOGLG00000010163, EPlOGLG00000010198, EPlOGLG00000010199, EPlOGLG00000010273, EPlOGLG00000010290,
EPlOGLG00000010311, EPlOGLG00000010336, EPlOGLG00000010374, EPlOGLG00000010390, EPlOGLG00000010427, EPlOGLG00000010441, EPlOGLG00000010444, EPlOGLG00000010497, EPlOGLG00000010530, EPlOGLG00000010593, EPlOGLG00000010632, EPlOGLG00000010663, EPlOGLG00000010673, EPlOGLG00000010705, EPlOGLG00000010724, EPlOGLG00000010735, EPlOGLG00000010760, EPlOGLG00000010809, EPlOGLG00000010833, EPlOGLG00000010857, EPlOGLG00000010943, EPlOGLG00000010947, EPlOGLG00000010967, EPlOGLG00000010969, EPlOGLG00000010995,
EPlOGLG00000010999, EPlOGLG00000011037, EPlOGLG00000011065, EPlOGLG00000011087, EPlOGLG00000011093, EPlOGLG00000011104, EPlOGLG00000011109, EPlOGLG00000011123, EPlOGLG00000011166, EPlOGLG00000011198, EPlOGLG00000011267, EPlOGLG00000011275, EPlOGLG00000011295, EPlOGLG00000011302, EPlOGLG00000011348, EPlOGLG00000011360, EPlOGLG00000011373, EPlOGLG00000011389, EPlOGLG00000011395, EPlOGLG00000011453, EPlOGLG00000011455, EPlOGLG00000011538, EPlOGLG00000011544, EPlOGLG00000011546, EPlOGLG00000011553,
EPlOGLG00000011563, EPlOGLG00000011603, EPlOGLG00000011636, EPlOGLG00000011649, EPlOGLG00000011729, EPlOGLG00000011744, EPlOGLG00000011757, EPlOGLG00000011796, EPlOGLG00000011803, EPlOGLG00000011876, EPlOGLG00000011878, EPlOGLG00000011892, EPlOGLG00000011893, EPlOGLG00000011912, EPlOGLG00000011936, EPlOGLG00000011937, EPlOGLG00000011941, EPlOGLG00000011973, EPlOGLG00000012002, EPlOGLG00000012006, EPlOGLG00000012026, EPlOGLG00000012035, EPlOGLG00000012043, EPlOGLG00000012063, EPlOGLG00000012091,
EPlOGLG00000012106, EPlOGLG00000012126, EPlOGLG00000012134, EPlOGLG00000012136, EPlOGLG00000012138, EPlOGLG00000012144, EPlOGLG00000012146, EPlOGLG00000012169, EPlOGLG00000012179, EPlOGLG00000012191, EPlOGLG00000012196, EPlOGLG00000012200, EPlOGLG00000012213, EPlOGLG00000012218, EPlOGLG00000012260, EPlOGLG00000012309, EPlOGLG00000012395, EPlOGLG00000012408, EPlOGLG00000012464, EPlOGLG00000012499, EPlOGLG00000012520, EPlOGLG00000012606, EPlOGLG00000012614, EPlOGLG00000012645, EPlOGLG00000012672,
EPlOGLG00000012742, EPlOGLG00000012756, EPlOGLG00000012785, EPlOGLG00000012789, EPlOGLG00000012863, EPlOGLG00000012933, EPlOGLG00000012953, EPlOGLG00000012967, EPlOGLG00000012971, EPlOGLG00000013142, EPlOGLG00000013187, EPlOGLG00000013212, EPlOGLG00000013234, EPlOGLG00000013264, EPlOGLG00000013284, EPlOGLG00000013397, EPlOGLG00000013428, EPlOGLG00000013429, EPlOGLG00000013450, EPlOGLG00000013455, EPlOGLG00000013480, EPlOGLG00000013530, EPlOGLG00000013560, EPlOGLG00000013607, EPlOGLG00000013621,
EPlOGLG00000013699, EPlOGLG00000013727, EPlOGLG00000013763, EPlOGLG00000013777, EPlOGLG00000013793, EPlOGLG00000013803, EPlOGLG00000013881, EPlOGLG00000013900, EPlOGLG00000013934, EPlOGLG00000014015, EPlOGLG00000014025, EPlOGLG00000014123, EPlOGLG00000014124, EPlOGLG00000014127, EPlOGLG00000014161, EPlOGLG00000014188, EPlOGLG00000014232, EPlOGLG00000014237, EPlOGLG00000014240, EPlOGLG00000014254, EPlOGLG00000014266, EPlOGLG00000014302, EPlOGLG00000014380, EPlOGLG00000014395, EPlOGLG00000014398,
EPlOGLG00000014422, EPlOGLG00000014432, EPlOGLG00000014448, EPlOGLG00000014503, EPlOGLG00000014578, EPlOGLG00000014591, EPlOGLG00000014648, EPlOGLG00000014696, EPlOGLG00000014741, EPlOGLG00000014773, EPlOGLG00000014780, EPlOGLG00000014785, EPlOGLG00000014834, EPlOGLG00000014847, EPlOGLG00000014898, EPlOGLG00000014936, EPlOGLG00000014969, EPlOGLG00000014989, EPlOGLG00000015013, EPlOGLG00000015020, EPlOGLG00000015055, EPlOGLG00000015071, EPlOGLG00000015152, EPlOGLG00000015154, EPlOGLG00000015166,
EPlOGLG00000015171, EPlOGLG00000015176, EPlOGLG00000015177, EPlOGLG00000015181, EPlOGLG00000015222, EPlOGLG00000015268, EPlOGLG00000015307, EPlOGLG00000015314, EPlOGLG00000015315, EPlOGLG00000015323, EPlOGLG00000015326, EPlOGLG00000015349, EPlOGLG00000015359, EPlOGLG00000015363, EPlOGLG00000015388, EPlOGLG00000015422, EPlOGLG00000015430, EPlOGLG00000015484, EPlOGLG00000015520, EPlOGLG00000015553, EPlOGLG00000015574, EPlOGLG00000015579, EPlOGLG00000015580, EPlOGLG00000015581, EPlOGLG00000015672,
EPlOGLG00000015690, EPlOGLG00000015711, EPlOGLG00000015712, EPlOGLG00000015717, EPlOGLG00000015748, EPlOGLG00000015762, EPlOGLG00000015827, EPlOGLG00000015844, EPlOGLG00000015846, EPlOGLG00000015865, EPlOGLG00000015867, EPlOGLG00000015868, EPlOGLG00000015899, EPlOGLG00000015906, EPlOGLG00000015954, EPlOGLG00000015956, EPlOGLG00000015967, EPlOGLG00000016042, EPlOGLG00000016080, EPlOGLG00000016091, EPlOGLG00000016095, EPlOGLG00000016098, EPlOGLG00000016111, EPlOGLG00000016124, EPlOGLG00000016152,
EPlOGLG00000016273, EPlOGLG00000016287, EPlOGLG00000016299, EPlOGLG00000016353, EPlOGLG00000016369, EPlOGLG00000016397, EPlOGLG00000016400, EPlOGLG00000016414, EPlOGLG00000016447, EPlOGLG00000016468, EPlOGLG00000016473, EPlOGLG00000016483, EPlOGLG00000016492, EPlOGLG00000016532, EPlOGLG00000016544, EPlOGLG00000016548, EPlOGLG00000016557, EPlOGLG00000016567, EPlOGLG00000016587, EPlOGLG00000016645, EPlOGLG00000016703, EPlOGLG00000016753, EPlOGLG00000016766, EPlOGLG00000016784, EPlOGLG00000016796,
EPlOGLG00000016808, EPlOGLG00000016814, EPlOGLG00000016839, EPlOGLG00000016910, EPlOGLG00000016939, EPlOGLG00000017040, EPlOGLG00000017068, EPlOGLG00000017072, EPlOGLG00000017074, EPlOGLG00000017097, EPlOGLG00000017113, EPlOGLG00000017120, EPlOGLG00000017125, EPlOGLG00000017139, EPlOGLG00000017159, EPlOGLG00000017162, EPlOGLG00000017168, EPlOGLG00000017194, EPlOGLG00000017220, EPlOGLG00000017232, EPlOGLG00000017239, EPlOGLG00000017268, EPlOGLG00000017280, EPlOGLG00000017335, EPlOGLG00000017432,
EPlOGLG00000017506, EPlOGLG00000017530, EPlOGLG00000017537, EPlOGLG00000017540, EPlOGLG00000017548, EPlOGLG00000017550, EPlOGLG00000017559, EPlOGLG00000017577, EPlOGLG00000017613, EPlOGLG00000017690, EPlOGLG00000017735, EPlOGLG00000017742, EPlOGLG00000017792, EPlOGLG00000017801, EPlOGLG00000017817, EPlOGLG00000017847, EPlOGLG00000017893, EPlOGLG00000017926, EPlOGLG00000017950, EPlOGLG00000017970, EPlOGLG00000018001, EPlOGLG00000018007, EPlOGLG00000018021, EPlOGLG00000018061, EPlOGLG00000018066,
EPlOGLG00000018070, EPlOGLG00000018082, EPlOGLG00000018101, EPlOGLG00000018107, EPlOGLG00000018110, EPlOGLG00000018118, EPlOGLG00000018121, EPlOGLG00000018129, EPlOGLG00000018132, EPlOGLG00000018141, EPlOGLG00000018164, EPlOGLG00000018177, EPlOGLG00000018187, EPlOGLG00000018197, EPlOGLG00000018261, EPlOGLG00000018298, EPlOGLG00000018300, EPlOGLG00000018363, EPlOGLG00000018394, EPlOGLG00000018424, EPlOGLG00000018441, EPlOGLG00000018453, EPlOGLG00000018456, EPlOGLG00000018467, EPlOGLG00000018475,
EPlOGLG00000018484, EPlOGLG00000018494, EPlOGLG00000018529, EPlOGLG00000018568, EPlOGLG00000018577, EPlOGLG00000018584, EPlOGLG00000018588, EPlOGLG00000018597, EPlOGLG00000018602, EPlOGLG00000018609, EPlOGLG00000018618, EPlOGLG00000018622, EPlOGLG00000018625, EPlOGLG00000018648, EPlOGLG00000018672, EPlOGLG00000018699, EPlOGLG00000018716, EPlOGLG00000018744, EPlOGLG00000018791, EPlOGLG00000018796, EPlOGLG00000018804, EPlOGLG00000018805, EPlOGLG00000018815, EPlOGLG00000018830, EPlOGLG00000018841,
EPlOGLG00000018842, EPlOGLG00000018856, EPlOGLG00000018865, EPlOGLG00000018878, EPlOGLG00000018884, EPlOGLG00000018906, EPlOGLG00000018936, EPlOGLG00000018938, EPlOGLG00000018975, EPlOGLG00000019050, EPlOGLG00000019089, EPlOGLG00000019115, EPlOGLG00000019123, EPlOGLG00000019131, EPlOGLG00000019135, EPlOGLG00000019150, EPlOGLG00000019162, EPlOGLG00000019163, EPlOGLG00000019177, EPlOGLG00000019181, EPlOGLG00000019195, EPlOGLG00000019215, EPlOGLG00000019234, EPlOGLG00000019235, EPlOGLG00000019246,
EPlOGLG00000019254, EPlOGLG00000019263, EPlOGLG00000019268, EPlOGLG00000019270, EPlOGLG00000019292, EPlOGLG00000019316, EPlOGLG00000019338, EPlOGLG00000019341, EPlOGLG00000019354, EPlOGLG00000019370, EPlOGLG00000019382, EPlOGLG00000019392, EPlOGLG00000019405, EPlOGLG00000019416, EPlOGLG00000019417, EPlOGLG00000019418, EPlOGLG00000019419, EPlOGLG00000019435, EPlOGLG00000019442, EPlOGLG00000019464, EPlOGLG00000019467, EPlOGLG00000019498, EPlOGLG00000019501, EPlOGLG00000019604, EPlOGLG00000019629,
EPlOGLG00000019643, EPlOGLG00000019662, EPlOGLG00000019669, EPlOGLG00000019684, EPlOGLG00000019697, EPlOGLG00000019709, EPlOGLG00000019729, EPlOGLG00000019740, EPlOGLG00000019743, EPlOGLG00000019751, EPlOGLG00000019773, EPlOGLG00000019807, EPlOGLG00000019827, EPlOGLG00000019829, EPlOGLG00000019830, EPlOGLG00000019834, EPlOGLG00000019837, EPlOGLG00000019838, EPlOGLG00000019840, EPlOGLG00000019841, EPlOGLG00000019842, EPlOGLG00000019846, EPlOGLG00000019849, EPlOGLG00000019850, EPlOGLG00000019855,
EPlOGLG00000019856, EPlOGLG00000019857, EPlOGLG00000019858, EPlOGLG00000019859, EPlOGLG00000019861, EPlOGLG00000019862, EPlOGLG00000019863, EPlOGLG00000019866, EPlOGLG00000019867, EPlOGLG00000019869, EPlOGLG00000019870, EPlOGLG00000019871, EPlOGLG00000019872, EPlOGLG00000019874, EPlOGLG00000019876, EPlOGLG00000019877, EPlOGLG00000019878, EPlOGLG00000019879, EPlOGLG00000019880, EPlOGLG00000019881, EPlOGLG00000019883, EPlOGLG00000019884, EPlOGLG00000019887, EPlOGLG00000019888, EPlOGLG00000019889,
EPlOGLG00000019890, EPlOGLG00000019891, EPlOGLG00000019892, EPlOGLG00000019894, EPlOGLG00000019896, EPlOGLG00000019897, EPlOGLG00000019898, EPlOGLG00000019899, EPlOGLG00000019902, EPlOGLG00000019904, EPlOGLG00000019905, EPlOGLG00000019906, EPlOGLG00000019907, EPlOGLG00000019908, EPlOGLG00000019911, EPlOGLG00000019912, EPlOGLG00000019913, EPlOGLG00000019914, EPlOGLG00000019915, EPlOGLG00000019916, EPlOGLG00000019918, EPlOGLG00000019920, EPlOGLG00000019921, EPlOGLG00000019922, EPlOGLG00000019924,
EPlOGLG00000019925, EPlOGLG00000019926, EPlOGLG00000019927, EPlOGLG00000019929, EPlOGLG00000019930, EPlOGLG00000019931, EPlOGLG00000019933, EPlOGLG00000019934, EPlOGLG00000019935, EPlOGLG00000019936, EPlOGLG00000019937, EPlOGLG00000019939, EPlOGLG00000019944, EPlOGLG00000019945, EPlOGLG00000019946, EPlOGLG00000019947, EPlOGLG00000019948, EPlOGLG00000019950, EPlOGLG00000019952, EPlOGLG00000019953, EPlOGLG00000019954, EPlOGLG00000019956, EPlOGLG00000019957, EPlOGLG00000019958, EPlOGLG00000019960,
EPlOGLG00000019961, EPlOGLG00000019963, EPlOGLG00000019964, EPlOGLG00000019965, EPlOGLG00000019966, EPlOGLG00000019967, EPlOGLG00000019970, EPlOGLG00000019973, EPlOGLG00000019974, EPlOGLG00000019975, EPlOGLG00000019978, EPlOGLG00000019979, EPlOGLG00000019980, EPlOGLG00000019981, EPlOGLG00000019982, EPlOGLG00000019983, EPlOGLG00000019984, EPlOGLG00000019986, EPlOGLG00000019989, EPlOGLG00000019992, EPlOGLG00000019993, EPlOGLG00000019994, EPlOGLG00000019996, EPlOGLG00000019997, EPlOGLG00000019999,
EPlOGLG00000020000, EPlOGLG00000020001, EPlOGLG00000020002, EPlOGLG00000020004, EPlOGLG00000020006, EPlOGLG00000020007, EPlOGLG00000020008, EPlOGLG00000020010, EPlOGLG00000020013, EPlOGLG00000020015, EPlOGLG00000020017, EPlOGLG00000020019, EPlOGLG00000020021, EPlOGLG00000020023, EPlOGLG00000020024, EPlOGLG00000020025, EPlOGLG00000020026, EPlOGLG00000020027, EPlOGLG00000020028, EPlOGLG00000020029, EPlOGLG00000020030, EPlOGLG00000020032, EPlOGLG00000020033, EPlOGLG00000020034, EPlOGLG00000020035,
EPlOGLG00000020036, EPlOGLG00000020037, EPlOGLG00000020038, EPlOGLG00000020040, EPlOGLG00000020043, EPlOGLG00000020044, EPlOGLG00000020045, EPlOGLG00000020046, EPlOGLG00000020047, EPlOGLG00000020049, EPlOGLG00000020050, EPlOGLG00000020052, EPlOGLG00000020053, EPlOGLG00000020055, EPlOGLG00000020057, EPlOGLG00000020058, EPlOGLG00000020059, EPlOGLG00000020062, EPlOGLG00000020063, EPlOGLG00000020064, EPlOGLG00000020067, EPlOGLG00000020069, EPlOGLG00000020070, EPlOGLG00000020072, EPlOGLG00000020073,
EPlOGLG00000020074, EPlOGLG00000020077, EPlOGLG00000020078, EPlOGLG00000020080, EPlOGLG00000020081, EPlOGLG00000020082, EPlOGLG00000020085, EPlOGLG00000020086, EPlOGLG00000020087, EPlOGLG00000020088, EPlOGLG00000020089, EPlOGLG00000020090, EPlOGLG00000020092, EPlOGLG00000020094, EPlOGLG00000020095, EPlOGLG00000020096, EPlOGLG00000020101, EPlOGLG00000020102, EPlOGLG00000020103, EPlOGLG00000020104, EPlOGLG00000020107, EPlOGLG00000020108, EPlOGLG00000020111, EPlOGLG00000020112, EPlOGLG00000020115,
EPlOGLG00000020117, EPlOGLG00000020119, EPlOGLG00000020120, EPlOGLG00000020123, EPlOGLG00000020124, EPlOGLG00000020126, EPlOGLG00000020127, EPlOGLG00000020128, EPlOGLG00000020129, EPlOGLG00000020131, EPlOGLG00000020133, EPlOGLG00000020134, EPlOGLG00000020135, EPlOGLG00000020136, EPlOGLG00000020137, EPlOGLG00000020138, EPlOGLG00000020139, EPlOGLG00000020140, EPlOGLG00000020141, EPlOGLG00000020143, EPlOGLG00000020144, EPlOGLG00000020146, EPlOGLG00000020147, EPlOGLG00000020148, EPlOGLG00000020149,
EPlOGLG00000020151, EPlOGLG00000020152, EPlOGLG00000020154, EPlOGLG00000020155, EPlOGLG00000020158, EPlOGLG00000020159, EPlOGLG00000020163, EPlOGLG00000020164, EPlOGLG00000020165, EPlOGLG00000020166, EPlOGLG00000020169, EPlOGLG00000020170, EPlOGLG00000020172, EPlOGLG00000020173, EPlOGLG00000020174, EPlOGLG00000020175, EPlOGLG00000020178, EPlOGLG00000020179, EPlOGLG00000020180, EPlOGLG00000020181, EPlOGLG00000020182, EPlOGLG00000020183, EPlOGLG00000020184, EPlOGLG00000020187, EPlOGLG00000020189,
EPlOGLG00000020190, EPlOGLG00000020191, EPlOGLG00000020194, EPlOGLG00000020196, EPlOGLG00000020197, EPlOGLG00000020199, EPlOGLG00000020200, EPlOGLG00000020201, EPlOGLG00000020202, EPlOGLG00000020204, EPlOGLG00000020206, EPlOGLG00000020207, EPlOGLG00000020210, EPlOGLG00000020211, EPlOGLG00000020212, EPlOGLG00000020214, EPlOGLG00000020215, EPlOGLG00000020217, EPlOGLG00000020219, EPlOGLG00000020220, EPlOGLG00000020222, EPlOGLG00000020223, EPlOGLG00000020225, EPlOGLG00000020226, EPlOGLG00000020227,
EPlOGLG00000020228, EPlOGLG00000020231, EPlOGLG00000020232, EPlOGLG00000020233, EPlOGLG00000020234, EPlOGLG00000020235, EPlOGLG00000020241, EPlOGLG00000020255, EPlOGLG00000020258, EPlOGLG00000020273, EPlOGLG00000020278, EPlOGLG00000020286, EPlOGLG00000020296, EPlOGLG00000020320, EPlOGLG00000020327, EPlOGLG00000020332, EPlOGLG00000020340, EPlOGLG00000020351, EPlOGLG00000020357, EPlOGLG00000020411, EPlOGLG00000020412, EPlOGLG00000020426, EPlOGLG00000020432, EPlOGLG00000020440, EPlOGLG00000020476,
EPlOGLG00000020478, EPlOGLG00000020494, EPlOGLG00000020546, EPlOGLG00000020549, EPlOGLG00000020553, EPlOGLG00000020565, EPlOGLG00000020575, EPlOGLG00000020594, EPlOGLG00000020595, EPlOGLG00000020603, EPlOGLG00000020609, EPlOGLG00000020610, EPlOGLG00000020613, EPlOGLG00000020614, EPlOGLG00000020617, EPlOGLG00000020619, EPlOGLG00000020623, EPlOGLG00000020633, EPlOGLG00000020639, EPlOGLG00000020642, EPlOGLG00000020643, EPlOGLG00000020649, EPlOGLG00000020675, EPlOGLG00000020689, EPlOGLG00000020721,
EPlOGLG00000020735, EPlOGLG00000020738, EPlOGLG00000020742, EPlOGLG00000020761, EPlOGLG00000020768, EPlOGLG00000020771, EPlOGLG00000020781, EPlOGLG00000020797, EPlOGLG00000020799, EPlOGLG00000020804, EPlOGLG00000020810, EPlOGLG00000020824, EPlOGLG00000020829, EPlOGLG00000020835, EPlOGLG00000020840, EPlOGLG00000020842, EPlOGLG00000020846, EPlOGLG00000020848, EPlOGLG00000020851, EPlOGLG00000020860, EPlOGLG00000020885, EPlOGLG00000020886, EPlOGLG00000020888, EPlOGLG00000020910, EPlOGLG00000020916,
EPlOGLG00000020929, EPlOGLG00000020930, EPlOGLG00000020931, EPlOGLG00000020934, EPlOGLG00000020935, EPlOGLG00000020936, EPlOGLG00000020937, EPlOGLG00000020939, EPlOGLG00000020942, EPlOGLG00000020945, EPlOGLG00000020951, EPlOGLG00000020958, EPlOGLG00000020962, EPlOGLG00000020964, EPlOGLG00000020966, EPlOGLG00000020968, EPlOGLG00000020969, EPlOGLG00000020970, EPlOGLG00000020971, EPlOGLG00000020972, EPlOGLG00000020975, EPlOGLG00000020976, EPlOGLG00000020977, EPlOGLG00000020978, EPlOGLG00000020979,
EPlOGLG00000020980, EPlOGLG00000020981, EPlOGLG00000020982, EPlOGLG00000020983, EPlOGLG00000020985, EPlOGLG00000020988, EPlOGLG00000020991, EPlOGLG00000020994, EPlOGLG00000020995, EPlOGLG00000020997, EPlOGLG00000020999, EPlOGLG00000021000, EPlOGLG00000021001, EPlOGLG00000021002, EPlOGLG00000021004, EPlOGLG00000021005, EPlOGLG00000021006, EPlOGLG00000021008, EPlOGLG00000021009, EPlOGLG00000021010, EPlOGLG00000021011, EPlOGLG00000021012, EPlOGLG00000021013, EPlOGLG00000021015, EPlOGLG00000021019,
EPlOGLG00000021020, EPlOGLG00000021037, EPlOGLG00000021039, EPlOGLG00000021040, EPlOGLG00000021068, EPlOGLG00000021079, EPlOGLG00000021082, EPlOGLG00000021083, EPlOGLG00000021086, EPlOGLG00000021118, EPlOGLG00000021126, EPlOGLG00000021129, EPlOGLG00000021130, EPlOGLG00000021136, EPlOGLG00000021139, EPlOGLG00000021140, EPlOGLG00000021141, EPlOGLG00000021143, EPlOGLG00000021149, EPlOGLG00000021154, EPlOGLG00000021162, EPlOGLG00000021164, EPlOGLG00000021166, EPlOGLG00000021167, EPlOGLG00000021168,
EPlOGLG00000021169, EPlOGLG00000021185, EPlOGLG00000021188, EPlOGLG00000021196, EPlOGLG00000021198, EPlOGLG00000021199, EPlOGLG00000021201, EPlOGLG00000021202, EPlOGLG00000021204, EPlOGLG00000021207, EPlOGLG00000021211, EPlOGLG00000021212, EPlOGLG00000021213, EPlOGLG00000021216, EPlOGLG00000021217, EPlOGLG00000021219, EPlOGLG00000021220, EPlOGLG00000021221, EPlOGLG00000021223, EPlOGLG00000021225, EPlOGLG00000021227, EPlOGLG00000021229, EPlOGLG00000021230, EPlOGLG00000021231, EPlOGLG00000021232,
EPlOGLG00000021233, EPlOGLG00000021239, EPlOGLG00000021241, EPlOGLG00000021243, EPlOGLG00000021244, EPlOGLG00000021247, EPlOGLG00000021248, EPlOGLG00000021258, EPlOGLG00000021260, EPlOGLG00000021263, EPlOGLG00000021264, EPlOGLG00000021265, EPlOGLG00000021266, EPlOGLG00000021270, EPlOGLG00000021275, EPlOGLG00000021276, EPlOGLG00000021277, EPlOGLG00000021280, EPlOGLG00000021283, EPlOGLG00000021285, EPlOGLG00000021286, EPlOGLG00000021287, EPlOGLG00000021295, EPlOGLG00000021298, EPlOGLG00000021362,
EPlOGLG00000021378, EPlOGLG00000021386, EPlOGLG00000021390, EPlOGLG00000021402, EPlOGLG00000021416, EPlOGLG00000021427, EPlOGLG00000021464, EPlOGLG00000021472, EPlOGLG00000021475, EPlOGLG00000021477, EPlOGLG00000021481, EPlOGLG00000021482, EPlOGLG00000021529, EPlOGLG00000021538, EPlOGLG00000021571, EPlOGLG00000021594, EPlOGLG00000021631, EPlOGLG00000021654, EPlOGLG00000021699, EPlOGLG00000021718, EPlOGLG00000021748, EPlOGLG00000021761, EPlOGLG00000021802, EPlOGLG00000021808, EPlOGLG00000021815

Regulon: ORGLA06G0219100 targets
